A KEGG organism pathway
Organism: Corynebacterium yudongzhengii (Prokaryotes > Bacteria > Actinomycetota > Corynebacterium)
Projected from a reference pathway through KEGG orthologs, so not all of it need apply to this organism.
Only part of this genome's gene assignments is listed here.

[Genes]
* C3B44_03795: DNA polymerase III subunit alpha [K02337; EC 2.7.7.7]
* C3B44_02860: DNA helicase II [K03657; EC 5.6.2.4]
* C3B44_02875: ATP-dependent DNA helicase [K03657; EC 5.6.2.4]

This pathway is Mismatch repair - Corynebacterium yudongzhengii.
KEGG pathway cyz03430
Class: Genetic Information Processing > Replication and repair
